Protein lipoylation via endogenous pathway in Pacificibacter maritimus

Class: Protein modification. Proteins placed by automatic annotation (unreviewed entries).

Sub-pathway: protein N(6)-(lipoyl)lysine from octanoyl-[acyl-carrier-protein]
Step 1 of 2: lipoyl(octanoyl) transferase (EC 2.3.1.181). Genes: lipB (EDD53_1022, A0A3N4UWI6)
  octanoyl-[ACP] + L-lysyl-[protein] = N(6)-octanoyl-L-lysyl-[protein] + holo-[ACP] + H(+) [RHEA:17665]
Step 2 of 2: lipoyl synthase (EC 2.8.1.8). Genes: lipA (EDD53_0503, A0A3N4URT5)
  [[Fe-S] cluster scaffold protein carrying a second [4Fe-4S](2+) cluster] + N(6)-octanoyl-L-lysyl-[protein] + 2 oxidized [2Fe-2S]-[ferredoxin] + 2 S-adenosyl-L-methionine + 4 H(+) = [[Fe-S] cluster scaffold protein] + N(6)-[(R)-dihydrolipoyl]-L-lysyl-[protein] + 4 Fe(3+) + 2 hydrogen sulfide + 2 5'-deoxyadenosine + 2 L-methionine + 2 reduced [2Fe-2S]-[ferredoxin] [RHEA:16585]
